# Arabinogalactan biosynthesis - Mycobacterium - Leucobacter tenebrionis
KEGG pathway ltn00572
Organism: Leucobacter tenebrionis (Prokaryotes > Bacteria > Actinomycetota > Leucobacter)
Projected from a reference pathway through KEGG orthologs, so not all of it need apply to this organism.
Class: Metabolism > Glycan biosynthesis and metabolism

Just like lipoarabinomannan (map00571), arabinogalactan (AG) is a major heteropolysaccharide found on the mycobacterium cell wall. AG consists of a linear galactan chain of galactofuranosyl (Galf) residues covalently connected to peptidoglycan (PG), with branches of three similar arabinan chains comprising arabinofuranosyl (Araf) residues. The non-reducing ends of arabinans are often covalently attached to the long fatty acids of mycolic acids. Thus, the covalently linked network of PG and mycolylated AG, termed the mycolyl-arabinogalactan-peptidoglycan (mAGP) complex, forms an exceptionally robust cell wall and provides a permeability barrier to antibiotics.

Galactofuranan biosynthesis, decaprenyl phosphate + UDP-GlcNAc (+ dTDP-Rha/UDP-Galf) => GL-5 (module M00888, partly present)
Step 1: Decaprenol phosphate + UDP-N-acetyl-D-glucosamine => GlcNAc-pyrophosphoryldecaprenol. UDP-N-acetyl-D-glucosamine + Decaprenol phosphate <=> UMP + GlcNAc-pyrophosphoryldecaprenol (R12075, EC 2.7.8.35). Catalysed by UDP-GlcNAc:undecaprenyl-phosphate/decaprenyl-phosphate GlcNAc-1-phosphate transferase: KVY00_04945, KVY00_13655.
Step 2: GlcNAc-pyrophosphoryldecaprenol + dTDP-L-rhamnose => Rhamnosyl-N-acetyl-glucosaminyl-decaprenyl diphosphate. Reaction R12077. No gene is listed for this step.
Step 3: Rhamnosyl-N-acetyl-glucosaminyl-decaprenyl diphosphate + UDP-alpha-D-galactofuranose => Glycolipid 3. UDP-alpha-D-galactofuranose + Rhamnosyl-N-acetyl-glucosaminyl-decaprenyl diphosphate <=> UDP + Glycolipid 3 (R12078, EC 2.4.1.287). Catalysed by rhamnopyranosyl-N-acetylglucosaminyl-diphospho-decaprenol beta-1,3/1,4-galactofuranosyltransferase: KVY00_11145.
Step 4: Glycolipid 3 => Glycolipid 4. UDP-alpha-D-galactofuranose + Glycolipid 3 <=> UDP + Glycolipid 4 (R12079, EC 2.4.1.287). Catalysed by rhamnopyranosyl-N-acetylglucosaminyl-diphospho-decaprenol beta-1,3/1,4-galactofuranosyltransferase: KVY00_11145.
Step 5: Glycolipid 4 => Glycolipid 5. UDP-alpha-D-galactofuranose + Glycolipid 4 <=> UDP + Glycolipid 5 (R12080, EC 2.4.1.288). Catalysed by galactofuranosylgalactofuranosylrhamnosyl-N-acetylglucosaminyl-diphospho-decaprenol beta-1,5/1,6-galactofuranosyltransferase: KVY00_11260.
